Organism: Durio zibethinus
Source: MapMan bin assignment (PLAZA 5.0)

Subgroup 1 (13):
Duzib084G0916 Duzib235G0843 Duzib168G0797 Duzib192G0980 Duzib187G1509 Duzib150G0078 Duzib187G0462 Duzib150G0785 Duzib205G1033 Duzib264G0463 Duzib251G0552 Duzib168G0241 Duzib160G0819

Subgroup 2 (28):
Duzib041G0740, Duzib068G0735, Duzib084G1449, Duzib093G0386, Duzib116G0173, Duzib116G0491, Duzib128G1208, Duzib132G0002, Duzib132G0683, Duzib147G0214, Duzib147G1078, Duzib150G1400, Duzib151G1213, Duzib168G2361, Duzib170G0326, Duzib170G0411, Duzib170G0618, Duzib187G0079, Duzib187G0368, Duzib192G0826, Duzib205G0193, Duzib205G0793, Duzib213G0097, Duzib235G1496, Duzib248G1611,
Duzib264G0941, Duzib264G1161, Duzib268G0720

Subgroup 3 (17):
Duzib244G0005, Duzib138G0075, Duzib205G0849, Duzib160G0242, Duzib268G0440, Duzib052G0064, Duzib147G1225, Duzib187G1331, Duzib052G1233, Duzib248G0993, Duzib068G0844, Duzib084G0025, Duzib170G0212, Duzib151G0227, Duzib235G0578, Duzib213G0712, Duzib213G0924

Subgroup 4 (18):
Duzib151G0110 Duzib268G0129 Duzib128G1903 Duzib068G1170 Duzib133G1502 Duzib084G0882 Duzib147G1536 Duzib213G0659 Duzib068G0685 Duzib212G0128 Duzib205G0630 Duzib151G0882 Duzib138G0309 Duzib205G0206 Duzib268G1290 Duzib177G0354 Duzib187G0920 Duzib211G0490

MapMan bin: Protein modification > phosphorylation > STE protein kinase superfamily
Identifier: 18.4.2
Parent bin: Protein modification > phosphorylation
Child terms with annotated genes: Protein modification > phosphorylation > STE protein kinase superfamily > protein kinase (MAPKK) (13); Protein modification > phosphorylation > STE protein kinase superfamily > protein kinase (MAP3K-MEKK) (28); Protein modification > phosphorylation > STE protein kinase superfamily > protein kinase (MAP4K) (17); Protein modification > phosphorylation > STE protein kinase superfamily > protein kinase (MAP3K-WNK) (18)
